Organism: Thermomonas fusca. Proteins placed by automatic annotation (unreviewed entries).

Member: phosphogluconate dehydratase (EC 4.2.1.12). Genes: edd (E5S66_12685, A0A5R9PCL4)
  6-phospho-D-gluconate = 2-dehydro-3-deoxy-6-phospho-D-gluconate + H2O [RHEA:17277]

Pathway: Entner-Doudoroff pathway (carbohydrate metabolism) in Thermomonas fusca.
